Methylamine degradation in Corynebacterium uterequi

Class: One-carbon metabolism. Proteins placed by automatic annotation (unreviewed entries).

Other members. Genes: CUTER_02310 (A0A0G3HH34), CUTER_04900 (A0A0G3HIJ4)
